EMBL GEMs Myroides profundi D25, a genome-scale metabolic model of Myroides profundi D25: subsystems with one or two reactions
The model file names no subsystems; reactions are grouped by the subsystem or pathway that their identifiers have in BiGG, VMH, KEGG or MetaCyc, so a group may be only a fragment of its pathway.

Ubiquinone and other terpenoid-quinone biosynthesis
- 2-Oxoglutarate + H+ + Isochorismate -> 2-Succinyl-6-hydroxy-2,4-cyclohexadiene-1-carboxylate + CO2 + Pyruvate in the cytosol. 2 succinyl 6 hydroxy 2 4 cyclohexadiene 1 carboxylate synthase (EC 2.2.1.9, 2.5.1.64, 4.1.1.71), encoded by WP_041892789.1.

Aminosugars metabolism
- N-Acetyl-D-glucosamine 6-phosphate <-> N-Acetyl-D-glucosamine 1-phosphate in the cytosol. Phosphoacetylglucosamine mutase (EC 5.4.2.3), no gene assigned.

Propanoate metabolism
- ATP + CoA + Propionate (n-C3:0) -> AMP + Propanoyl-CoA + Diphosphate in the cytosol. Acetyl-CoA synthase (propionate) (EC 6.2.1.17), encoded by WP_041893058.1.
- ATP + Bicarbonate + Propanoyl-CoA -> ADP + H+ + (S)-Methylmalonyl-CoA + Phosphate in the cytosol. Propionyl-CoA carboxylase (EC 6.4.1.3), encoded by WP_041894728.1 or (WP_006262361.1 and WP_041894728.1).

Nucleotides
- DAMP + DATP <-> 2 DADP in the cytosol. Adenylate kinase (d form), encoded by WP_006259519.1.
- ATP + H+ + Sulfate -> Adenosine 5'-phosphosulfate + Diphosphate in the cytosol. Sulfate adenylyltransferase (EC 2.7.7.4), encoded by WP_041891915.1 and WP_041891916.1.

Coenzymes and prosthetic groups
- 5-amino-1-(5-phospho-D-ribosyl)imidazole + H2O -> 4-Amino-5-hydroxymethyl-2-methylpyrimidine + Glycolaldehyde + 0.5 O2 + Phosphate in the cytosol. 4 amino 5 hydroxymethyl 2 methylpyrimidine synthetase, encoded by WP_041894523.1.

IMP Biosynthesis
- 5-amino-1-(5-phospho-D-ribosyl)imidazole + CO2 <-> 5-amino-1-(5-phospho-D-ribosyl)imidazole-4-carboxylate + H+ in the cytosol. Phosphoribosylaminoimidazole carboxylase (EC 4.1.1.21), encoded by WP_006262083.1 and WP_006264727.1.

Glycerolipid metabolism
- D-Glyceraldehyde + H+ + NADPH -> Glycerol + NADP+ in the cytosol. Alcohol dehydrogenase  glycerol  NADP (EC 1.1.1.72), encoded by WP_041888417.1.
- D-Glyceraldehyde + H2O + NAD+ -> (R)-Glycerate + 2 H+ + NADH in the cytosol. D-Glyceraldehyde dehydrogenase (EC 1.2.1.3), encoded by WP_041890888.1.

Tryptophan metabolism
- H2O + NAD+ + Indole 3 acetaldehyde -> 2 H+ + NADH + Indole 3 acetate in the cytosol. Aldehyde dehydrogenase (indole-3-acetaldehyde, NAD) (EC 1.2.1.3), encoded by WP_041890888.1.
- 2-Oxoglutarate + L-Tryptophan <-> L-Glutamate + Indolepyruvate in the cytosol. Tryptophan transaminase (EC 2.6.1.27), encoded by WP_041890260.1 or WP_041891428.1 or WP_041893010.1.

Phenylalanine, tyrosine and tryptophan biosynthesis
- Chorismate + Ammonium -> Anthranilate + H+ + H2O + Pyruvate in the cytosol. Anthranilate synthase 2 (EC 4.1.3.27), encoded by WP_041888464.1 and WP_041888465.1.

Urea cycle/amino group metabolism
- L-Arginine + H2O -> Ornithine + Urea in the cytosol. Arginase (EC 3.5.3.1), encoded by WP_074761198.1.

Butanoate metabolism
- NAD+ + R R 2 3 Butanediol <-> H+ + NADH + R Acetoin in the cytosol. R R  butanediol dehydrogenase (EC 1.1.1.4), encoded by WP_006264282.1.
- CO2 + H2O <-> H+ + Bicarbonate in the cytosol. HCO3 equilibration reaction (EC 4.2.1.1), encoded by WP_006259105.1 or WP_041890042.1 or WP_041890044.1 or WP_041895274.1 (can also be spontaneous).

Purine metabolism
- ATP + Deoxyadenosine -> ADP + DAMP + H+ in the cytosol. Deoxyadenosine kinase (EC 2.7.1.76), encoded by WP_041889066.1.
- ATP + Deoxyguanosine -> ADP + DGMP + H+ in the cytosol. Deoxyguanosine kinase (EC 2.7.1.113, 2.7.1.145, 2.7.1.74), encoded by WP_041888980.1.

Other Amino Acid Metabolism
- D-Alanine + H2O + O2 -> Hydrogen peroxide + Ammonium + Pyruvate in the cytosol. D amino acid oxidase (EC 1.4.3.3), encoded by WP_041894317.1.
- L-Alanine + Reduced glutathione -> Cys-Gly + 5 L Glutamyl L alanine in the cytosol. G glutamyltransferase (EC 2.3.2.2), encoded by WP_041890000.1.

Tetrahydrobiopterin
- H+ + NADH + 6,7-Dihydrobiopterin -> NAD+ + Tetrahydrobiopterin in the cytosol. 6,7-dihydropteridine reductase (EC 1.5.1.34), encoded by WP_041892691.1.

Fatty Acid Metabolism
- Decanoate (n-C10:0) + 3 H+ + Malonyl-CoA + 2 NADPH -> CO2 + CoA + Dodecanoate (n-C12:0) + H2O + 2 NADP+ in the cytosol. Fatty acid synthase  n C120 (EC 2.3.1.85), no gene assigned.

Glycine, serine and threonine metabolism
- Glycine + H+ + Lipoylprotein -> CO2 + S Aminomethyldihydrolipoylprotein in the cytosol. Glycine-cleavage complex (EC 1.4.4.2), no gene assigned.

One carbon pool by folate
- 5,6,7,8-Tetrahydrofolate + S Aminomethyldihydrolipoylprotein -> 5,10-Methylenetetrahydrofolate + Ammonium + Dihydrolipolprotein in the cytosol. Glycine cleavage complex (EC 2.1.2.10), encoded by WP_006260805.1 or (WP_006257352.1 and WP_006260805.1).

Membrane Metabolism
- 5 L Glutamyl L alanine -> L-Alanine + 5-Oxoproline in the cytosol. GGLUCT2, no gene assigned.

Galactose metabolism
- H2O + Tryptophanyl-beta-D-glucuronide -> D-Glucuronate + H+ + L-Tryptophan in the cytosol. Beta-glucuronidase (tryptophanyl), no gene assigned.
- L-Tryptophan + UDP-D-glucuronate <-> UDP + Tryptophanyl-beta-D-glucuronide in the cytosol. Glucuronosyltransferase (tryptophanyl), no gene assigned.

Glyoxylate Metabolism
- Glyoxylate + H+ + NADH -> Glycolate + NAD+ in the cytosol. Glycolate dehydrogenase (NAD) (EC 1.1.1.79), encoded by WP_041893340.1.

Glyoxylate and dicarboxylate metabolism
- Glycine + H2O + O2 -> Glyoxylate + Hydrogen peroxide + Ammonium in the cytosol. Glycine oxidase (EC 1.4.3.19, 1.4.3.3), encoded by WP_041894317.1.

Glutathione metabolism
- 2 Reduced glutathione + Hydrogen peroxide -> Oxidized glutathione + 2 H2O in the cytosol. Glutathione peridoxase (EC 1.11.1.9), encoded by WP_041892786.1.
- ATP + 2 H2O + 5-Oxoproline -> ADP + L-Glutamate + H+ + Phosphate in the cytosol. 5-Oxoproline amidohydrolase (ATP-hydrolysing) (ir) (EC 3.5.2.9), no gene assigned.

Terpenoid backbone biosynthesis
- Hydroxymethylglutaryl CoA -> Acetoacetate + Acetyl-CoA in the cytosol. Hydroxymethylglutaryl-CoA lyase (EC 4.1.3.4), encoded by WP_041893088.1.

Fatty acid elongation
- Acetyl-CoA + 20 H+ + 7 Malonyl-CoA + 14 NADPH -> 7 CO2 + 8 CoA + 6 H2O + Hexadecanoate (n-C16:0) + 14 NADP+ in the cytosol. B-ketoacyl synthetase (palmitate, n-C16:0) (EC 2.3.1.85), encoded by WP_006259883.1 and WP_041894171.1.

Channel-type facilitator
- Potassium [cytosol] + H+ [extracellular space] -> H+ [cytosol] + Potassium [extracellular space]. Potassium transport out via proton antiport, encoded by WP_006259512.1 or WP_006259515.1 or WP_041894068.1 or WP_041894072.1 or WP_041894075.1 or WP_041894079.1.
- Nitrite [cytosol] -> Nitrite [extracellular space]. Nitrite transport, extracellular, no gene assigned.

ATP-driven transport
- ATP [cytosol] + H2O [cytosol] + L-Lysine [extracellular space] -> ADP [cytosol] + H+ [cytosol] + L-Lysine [cytosol] + Phosphate [cytosol]. L-lysine transport via ABC system (EC 3.6.3.21), encoded by WP_052472677.1.

Membrane bioenergetics
- H+ + NADH + Menaquinone 7 -> NAD+ + Menaquinol 7 in the cytosol. NADH dehydrogenase  Menaquinone 7  no proton, encoded by WP_041892025.1.
- 2 H+ [cytosol] + Nitrate [cytosol] + Menaquinol 7 [cytosol] -> H2O [cytosol] + Nitrite [cytosol] + 2 H+ [extracellular space] + Menaquinone 7 [cytosol]. Nitrate reductase, no gene assigned.

Nicotinate and nicotinamide metabolism
- H+ + Nicotinate + 5-Phospho-alpha-D-ribose 1-diphosphate -> Nicotinate D-ribonucleotide + Diphosphate in the cytosol. NAPRTase (EC 2.4.2.11), encoded by WP_041895556.1.

Other
- H+ + Ammonia <-> Ammonium in the cytosol. Ammomnium proton dissociation, spontaneous (no gene).

Biomass and maintenance functions
- ATP + H2O -> ADP + H+ + Phosphate in the cytosol. Nucleoside-triphosphatase (ATP) (EC 3.6.4.9), encoded by WP_041889085.1 or WP_041889909.1 or WP_041893537.1.
- ATP + H2O -> ADP + H+ + Phosphate in the cytosol. ATP maintenance requirement (EC 3.6.1.15, 3.6.1.3, 3.6.1.5), spontaneous (no gene).

Nitrite metabolism
- Nitrate + Reduced thioredoxin -> H2O + Nitrite + Oxidized thioredoxin in the cytosol. NTRARz, encoded by WP_006258628.1.

Gluconeogenesis
- H+ + Pyruvate + Lipoamide -> CO2 + S-Acetyldihydrolipoamide in the cytosol. Pyruvate dehydrogenase (lipoamide) (EC 1.2.4.1), encoded by WP_006257123.1.
- CoA + S-Acetyldihydrolipoamide <-> Acetyl-CoA + Dihydrolipoamide in the cytosol. Pyruvate dehydrogenase (dihydrolipoamide) reversible (EC 2.3.1.12), no gene assigned.

Homogentisate Pathway
- O2 + L-Phenylalanine + Tetrahydrobiopterin -> H2O + L-Tyrosine + 6,7-Dihydrobiopterin in the cytosol. L-Phenylalanine,tetrahydrobiopterin:oxygen oxidoreductase (4-hydroxylating) Phenylalanine, tyrosine and tryptophan biosynthesis EC:1.14.16.1, encoded by WP_041894292.1.

Respiration
- ATP + Diphosphate -> ADP + Inorganic triphosphate in the cytosol. Polyphosphate kinase, encoded by WP_041889642.1 or WP_041892079.1.
- ATP + Phosphate -> ADP + Diphosphate in the cytosol. Polyphosphate kinase, encoded by WP_041889642.1 or WP_041892079.1.

Vitamin B6 metabolism
- O2 + Pyridoxine -> Hydrogen peroxide + Pyridoxal in the cytosol. Pyridoxine oxidase (EC 1.4.3.5), encoded by WP_041892758.1.

Pentose and glucuronate interconversions
- ATP + D-Ribulose -> ADP + H+ + D-Ribulose 5-phosphate in the cytosol. RBK Dr (EC 2.7.1.16, 2.7.1.47), no gene assigned.

Alanine, aspartate and glutamate metabolism
- Pyruvate + L-Serine <-> L-Alanine + Hydroxypyruvate in the cytosol. Serine-pyruvate aminotransferase (EC 2.6.1.51), no gene assigned.

FUM transport
- Succinate [cytosol] + Fumarate [extracellular space] <-> Fumarate [cytosol] + Succinate [extracellular space]. Succinate:fumarate antiporter, encoded by WP_041893627.1.

Phosphate and sulfur
- 4 H+ + 3 NADPH + Sulfite -> 3 H2O + Hydrogen sulfide + 3 NADP+ in the cytosol. Sulfite reductase  NADPH2 (EC 1.8.1.2), encoded by WP_041891902.1 or WP_041891905.1.

Lipopolysaccharide biosynthesis
- DTDP-L-rhamnose + NADP+ <-> DTDP-4-dehydro-6-deoxy-L-mannose + H+ + NADPH in the cytosol. DTDP-4-dehydrorhamnose reductase (EC 1.1.1.133), encoded by WP_041895003.1.

Cofactor and Prosthetic Group Metabolism
- Hydrogen peroxide + Reduced thioredoxin -> 2 H2O + Oxidized thioredoxin in the cytosol. Hydrogen peroxide reductase (thioredoxin) (EC 1.11.1.16), encoded by (WP_006257591.1 and WP_041891550.1) or (WP_006260989.1 and WP_041891550.1) or (WP_041889846.1 and WP_041891550.1).

Aromatic Compounds Degradation, Toluene Pathway
- H+ + NADH + O2 + Toluene -> H2O + NAD+ + Benzyl alcohol in the cytosol. Toluene monooxygenase  pWW0 (EC 1.14.13, 1.14.13.), no gene assigned.